DUMP biosynthesis in Mycobacterium palustre

Class: Pyrimidine metabolism. Proteins placed by automatic annotation (unreviewed entries).

Sub-pathway: dUMP from dCTP
Step 1 of 1: dCTP deaminase (dUMP-forming) (EC 3.5.4.30). Genes: dcd (AWC19_14110, A0A1X1ZDT2)
  dCTP + 2 H2O = dUMP + NH4(+) + diphosphate [RHEA:19205]

Sub-pathway: dUMP from dCTP (dUTP route)
Step 2 of 2: dUTP diphosphatase (EC 3.6.1.23). Genes: dut (AWC19_20460, A0A1X1Z2T8)
  dUTP + H2O = dUMP + diphosphate + H(+) [RHEA:10248]
